ITGA11
Organism: Gallus gallus

Ligands in cell-cell communication lists:
COL13A1: listed by ConnectomeDB2025; inferred from the human pair; PMID 33306155
COL1A1 (Collagen alpha-1(I) chain): listed by ConnectomeDB2025; inferred from the human pair; PMID 10464311
COL1A2 (Collagen alpha-2(I) chain): listed by ConnectomeDB2025; inferred from the human pair; PMID 10464311, 30632962
COL2A1 (Collagen alpha-1(II) chain (Fragment)): listed by ConnectomeDB2025; inferred from the human pair; PMID 9685391